Menaquinone biosynthesis in Pan troglodytes

Class: Quinol/quinone metabolism. Proteins placed by automatic annotation (unreviewed entries).

Member: 4-hydroxybenzoate polyprenyltransferase (EC 2.5.1.39). Genes: UBIAD1 (H2R9I2)
  menadiol + (2E,6E,10E)-geranylgeranyl diphosphate = menaquinol-4 + diphosphate [RHEA:74083]
  all-trans-decaprenyl diphosphate + 4-hydroxybenzoate = 4-hydroxy-3-(all-trans-decaprenyl)benzoate + diphosphate [RHEA:44564]
Other members. Genes: UBIAD1 (K7CL79)
